Organism: Brachypodium distachyon
Source: MapMan bin assignment (PLAZA 5.0)

Phosphatidate phosphatase (2):
- LOC100826369 (uncharacterized LOC100826369)
- LOC100835099 (phosphatidate phosphatase PAH1)

Monogalactosyldiacylglycerol synthase (3):
LOC100844719, LOC100822971, LOC100838296

Digalactosyldiacylglycerol synthase (5):
- LOC100845054 (digalactosyldiacylglycerol synthase 2, chloroplastic)
- LOC100839031 (digalactosyldiacylglycerol synthase 2, chloroplastic)
- LOC100824823 (digalactosyldiacylglycerol synthase 1, chloroplastic)
- LOC100837116 (digalactosyldiacylglycerol synthase 1, chloroplastic)
- LOC100831810 (digalactosyldiacylglycerol synthase 1, chloroplastic)

Galactosyltransferase (1):
- LOC100821141 (beta-glucosidase-like SFR2, chloroplastic)

Plastidial UDP-glucose pyrophosphorylase (1):
- LOC100826022 (UTP--glucose-1-phosphate uridylyltransferase 3, chloroplastic)

UDP-sulfoquinovose synthase (2):
LOC100839228, LOC100840118

UDP-sulfoquinovose:DAG sulfoquinovosyltransferase (3):
- LOC100832140 (sulfoquinovosyl transferase SQD2)
- LOC100842407 (sulfoquinovosyl transferase SQD2)
- LOC100846446 (sulfoquinovosyl transferase SQD2)

MapMan bin: Lipid metabolism > galactolipid and sulfolipid biosynthesis
Identifier: 5.3
Parent bin: Lipid metabolism
Child terms with annotated genes: Lipid metabolism > galactolipid and sulfolipid biosynthesis > phosphatidate phosphatase (2); Lipid metabolism > galactolipid and sulfolipid biosynthesis > monogalactosyldiacylglycerol synthase (MGD) (3); Lipid metabolism > galactolipid and sulfolipid biosynthesis > digalactosyldiacylglycerol synthase (DGD) (5); Lipid metabolism > galactolipid and sulfolipid biosynthesis > galactolipid galactosyltransferase (SFR2) (1); Lipid metabolism > galactolipid and sulfolipid biosynthesis > plastidial UDP-glucose pyrophosphorylase (1); Lipid metabolism > galactolipid and sulfolipid biosynthesis > UDP-sulfoquinovose synthase (2); Lipid metabolism > galactolipid and sulfolipid biosynthesis > UDP-sulfoquinovose:DAG sulfoquinovosyltransferase (3)
